Organism: Dictyostelium discoideum

Inferred computationally, by protein orthology, from the curated human pathway; names of forms and residue numbers follow that pathway's proteins.

Steps in order:

1. AHCY:NAD+ tetramer hydrolyses AdoHcy
Equation: SAH + H2O → Ade-Rib + HCYS
Location: cytosol
Catalyst: AHCY:NAD+ tetramer, adenosylhomocysteinase activity (EC 3.13.2.1)
Where:
  SAH = S-adenosyl-L-homocysteine zwitterion
  Ade-Rib = adenosine
  HCYS = L-homocysteine zwitterion
  AHCY:NAD+ tetramer = complex of 4 AHCY:NAD+
  AHCY:NAD+ = complex of AHCY (sahA), NAD
References, PMID: 9586999, 12590576
Followed by: step 2
Leads on, in another pathway, to: Excess homocysteine yields homolanthionine and H2S; Homocysteine is degraded to oxobutanoate and H2S; L-homocysteine + L-serine => H2O + L,L-cystathionine

2. Methionine is reformed
Equation: MTRR:MTR:MeCbl + HCYS → MTRR:MTR:cob(I)alamin + L-Met
Location: cytosol
Catalyst: MTRR:MTR:MeCbl, methionine synthase activity (active unit: MTR) (EC 2.1.1.13)
Where:
  MTRR:MTR:MeCbl = complex of MTRR:FMN:FAD, MTR:Zn2+:MeCbl
  MTRR:FMN:FAD = complex of FAD(3-), MTRR (DDB_G0286763), FMN
  MTR:Zn2+:MeCbl = complex of MTR, Zn2+, MeCbl
  MeCbl = methylcobalamin
  MTRR:MTR:cob(I)alamin = complex of MTRR:FMN:FAD, MTR:Zn2+:cob(I)alamin
  MTR:Zn2+:cob(I)alamin = complex of MTR, B12s, Zn2+
  B12s = cob(I)alamin(1-)
  L-Met = L-methionine zwitterion
References, PMID: 8968737, 10978155
Follows, from another pathway: MTRR reduces cob(II)alamin to meCbl; FPGS-2 transforms 5-methyl-THF to 5-methyl-THFPG; MTHFR dimer reduces 5,10-methylene-THFPG to 5-methyl-THFPG
Followed by: step 3
Leads on, in another pathway, to: MTR transfers CH3 group from 5-methyl-THF to cob(I)alamin

3. MAT1A multimers transfer Ado from ATP to L-Met
Equation: H2O + ATP + L-Met → PPi + SAM + Pi
Location: cytosol
Catalyst: MAT1A multimers, methionine adenosyltransferase activity (EC 2.5.1.6)
Where:
  SAM = S-adenosyl-L-methionine zwitterion
  MAT1A multimers = any of MAT1A:K+:2Mg2+ tetramer, MAT1A:K+:2Mg2+ dimer
  MAT1A:K+:2Mg2+ tetramer = complex of 4 MAT1A:K+:2Mg2+
  MAT1A:K+:2Mg2+ = complex of K+, 2 Mg2+, MAT1A (metK)
  MAT1A:K+:2Mg2+ dimer = complex of 2 MAT1A:K+:2Mg2+
References, PMID: 12163696, 9175157
Leads on, in another pathway, to: S-Adenosyl methionine <=> Decarboxylated-Adenosyl methionine + CO2

Genes (sub-pathways included) (15): DDB_G0278893, DDB_G0283309, DDB_G0284939, DDB_G0286763, DDB_G0287555, DDB_G0291816, adi1, ado-1, cysA, cysB, enoph1, metK, mtr, sahA, ucpC

Name of the pathway: Sulfur amino acid metabolism
Reactome R-DDI-1614635; GO: sulfur amino acid metabolic process (GO:0000096)

Parent pathway: Amino acid and derivative metabolism
Contains the pathways:
- Cysteine formation from homocysteine
- Degradation of cysteine and homocysteine
- Methionine salvage pathway

References, PMID: 16702333